Glutathione metabolism in Streptomyces ferrugineus

Class: Sulfur metabolism. Proteins placed by automatic annotation (unreviewed entries).

Member: glutathione gamma-glutamate hydrolase (EC 3.4.19.13); gamma-glutamyltransferase (EC 2.3.2.2). Genes: ggt (IM697_31180, A0A7M2SE00)
  an S-substituted glutathione + H2O = an S-substituted L-cysteinylglycine + L-glutamate [RHEA:59468]
  an N-terminal (5-L-glutamyl)-[peptide] + an alpha-amino acid = 5-L-glutamyl amino acid + an N-terminal L-alpha-aminoacyl-[peptide] [RHEA:23904]
  glutathione + H2O = L-cysteinylglycine + L-glutamate [RHEA:28807]
